D-ribose degradation in Gordonia phthalatica

Class: Carbohydrate metabolism. Proteins placed by automatic annotation (unreviewed entries).

Sub-pathway: D-ribose 5-phosphate from beta-D-ribopyranose
Step 2 of 2: ribokinase (EC 2.7.1.15). Genes: rbsK (ACH46_07135, A0A0N9NA29)
  D-ribose + ATP = D-ribose 5-phosphate + ADP + H(+) [RHEA:13697]
